Organism: Kosakonia cowanii JCM 10956 = DSM 18146. Proteins placed by automatic annotation (unreviewed entries).

Sub-pathway: (R)-pantoate from 3-methyl-2-oxobutanoate
Step 1 of 2: 3-methyl-2-oxobutanoate hydroxymethyltransferase (EC 2.1.2.11). Genes: panB (BWI95_01625, A0A807L9H2)
  (6R)-5,10-methylene-5,6,7,8-tetrahydrofolate + 3-methyl-2-oxobutanoate + H2O = 2-dehydropantoate + (6S)-5,6,7,8-tetrahydrofolate [RHEA:11824]
Step 2 of 2: 2-dehydropantoate 2-reductase (EC 1.1.1.169). Genes: BWI95_00115 (A0A807L8Q2), BWI95_11040 (A0A807LHK5)
  (R)-pantoate + NADP(+) = 2-dehydropantoate + NADPH + H(+) [RHEA:16233]

Sub-pathway: beta-alanine from L-aspartate
Step 1 of 1: aspartate 1-decarboxylase (EC 4.1.1.11). Genes: panD (BWI95_01635, A0A807LCF2)
  L-aspartate + H(+) = beta-alanine + CO2 [RHEA:19497]

Sub-pathway: (R)-pantothenate from (R)-pantoate and beta-alanine
Step 1 of 1: pantoate--beta-alanine ligase (AMP-forming) (EC 6.3.2.1). Genes: panC (BWI95_01630, A0A807LCS6)
  (R)-pantoate + beta-alanine + ATP = (R)-pantothenate + AMP + diphosphate + H(+) [RHEA:10912]

Pathway: (R)-pantothenate biosynthesis (cofactor biosynthesis) in Kosakonia cowanii JCM 10956 = DSM 18146.
